Amino acid metabolism > degradation > gamma-aminobutyrate (GABA) > succinate formation > NAD-dependent succinic semialdehyde dehydrogenase
Setaria viridis, MapMan bin assignment (PLAZA 5.0)

Identifier: 4.2.2.2.1
Parent bin: Amino acid metabolism > degradation > gamma-aminobutyrate (GABA) > succinate formation

Genes assigned to this bin (1):
- LOC117850278 (succinate-semialdehyde dehydrogenase, mitochondrial)
